Regulon: BnaA07g18050D targets
Species: Brassica napus
Database: PlantRegMap
Method: promoter motif matches that lie in conserved elements or pass the FunTFBS conservation filter

Targets with a functional binding site (FunTFBS) (52):
BnaC01g18050D BnaA03g18500D BnaA03g52790D BnaC06g14460D BnaC03g06760D BnaC01g13690D BnaA02g35290D BnaA06g28400D BnaC05g39980D BnaA05g26690D BnaAnng18160D BnaA10g19850D BnaA06g36070D BnaC09g08600D BnaCnng71080D BnaA05g23690D BnaA01g20900D BnaA02g35280D BnaA03g38390D BnaC09g31620D BnaA10g19330D BnaA03g08300D BnaA09g08330D BnaA05g23700D BnaA02g05390D
BnaA05g17810D BnaC09g31610D BnaA05g25900D BnaC05g40410D BnaA05g10420D BnaC03g51390D BnaAnng23270D BnaAnng02870D BnaCnng65050D BnaAnng24270D BnaC03g67560D BnaAnng16550D BnaC03g21990D BnaA10g29180D BnaC06g15480D BnaC06g09450D BnaA10g14290D BnaA04g09260D BnaC03g45220D BnaC09g43100D BnaC04g44510D BnaC08g03780D BnaAnng03650D BnaA03g03860D BnaAnng07530D
BnaCnng42030D BnaC08g40200D
